Organism: Vreelandella nanhaiensis. Proteins placed by automatic annotation (unreviewed entries).

Sub-pathway: AMP from IMP
Step 1 of 2: adenylosuccinate synthase (EC 6.3.4.4). Genes: purA (ELY38_17470, A0A433KHE7)
  IMP + L-aspartate + GTP = N(6)-(1,2-dicarboxyethyl)-AMP + GDP + phosphate + 2 H(+) [RHEA:15753]
Step 2 of 2: adenylosuccinate lyase (EC 4.3.2.2). Genes: ELY38_03815 (A0A3S0WAR4)
  (2S)-2-[5-amino-1-(5-phospho-beta-D-ribosyl)imidazole-4-carboxamido]succinate = 5-amino-1-(5-phospho-beta-D-ribosyl)imidazole-4-carboxamide + fumarate [RHEA:23920]
  N(6)-(1,2-dicarboxyethyl)-AMP = fumarate + AMP [RHEA:16853]

Pathway: AMP biosynthesis via de novo pathway (purine metabolism) in Vreelandella nanhaiensis.
